Pathway: Fatty acid biosynthesis - Mycobacterium lepromatosis
KEGG pathway mlm00061
Organism: Mycobacterium lepromatosis (Prokaryotes > Bacteria > Actinomycetota > Mycobacterium)
Genes are placed on KEGG's reference pathway by orthology. The organism may not use every step.
Class: Metabolism > Lipid metabolism

Fatty acid biosynthesis, elongation (module M00083, complete in this genome):
Step 1: Acetyl-[acyl-carrier protein] + Malonyl-[acyl-carrier protein] => Acetoacetyl-[acp]. Acetyl-[acyl-carrier protein] + Malonyl-[acyl-carrier protein] <=> Acetoacetyl-[acp] + CO2 + Acyl-carrier protein (R04355, EC 2.3.1.-). Catalysed by fatty acid synthase, bacteria type: fas (MLPF_1627).
Step 2: Acetoacetyl-[acp] <=> (3R)-3-Hydroxybutanoyl-[acyl-carrier protein]. (3R)-3-Hydroxybutanoyl-[acyl-carrier protein] + NADP+ <=> Acetoacetyl-[acp] + NADPH + H+ (R04533, EC 1.1.1.100, 2.3.1.-). Catalysed by 3-oxoacyl-[acyl-carrier protein] reductase: fabG4 (MLPF_2826); fatty acid synthase, bacteria type: fas.
Step 3: (3R)-3-Hydroxybutanoyl-[acyl-carrier protein] <=> But-2-enoyl-[acyl-carrier protein]. (3R)-3-Hydroxybutanoyl-[acyl-carrier protein] <=> But-2-enoyl-[acyl-carrier protein] + H2O (R04428, EC 2.3.1.-). Catalysed by fatty acid synthase, bacteria type: fas.
Step 4: But-2-enoyl-[acyl-carrier protein] <=> Butyryl-[acp]. Butyryl-[acp] + NAD+ <=> But-2-enoyl-[acyl-carrier protein] + NADH + H+ (R04429, EC 2.3.1.-). Catalysed by fatty acid synthase, bacteria type: fas.
Step 5: Butyryl-[acp] + Malonyl-[acyl-carrier protein] => 3-Oxohexanoyl-[acp]. Butyryl-[acp] + Malonyl-[acyl-carrier protein] <=> 3-Oxohexanoyl-[acp] + CO2 + Acyl-carrier protein (R04952, EC 2.3.1.-). Catalysed by fatty acid synthase, bacteria type: fas.
Step 6: 3-Oxohexanoyl-[acp] <=> (3R)-3-Hydroxyhexanoyl-[acyl-carrier protein]. (3R)-3-Hydroxyhexanoyl-[acyl-carrier protein] + NADP+ <=> 3-Oxohexanoyl-[acp] + NADPH + H+ (R04953, EC 1.1.1.100, 2.3.1.-). Catalysed by 3-oxoacyl-[acyl-carrier protein] reductase: fabG4; fatty acid synthase, bacteria type: fas.
Step 7: (3R)-3-Hydroxyhexanoyl-[acyl-carrier protein] <=> trans-Hex-2-enoyl-[acp]. (3R)-3-Hydroxyhexanoyl-[acyl-carrier protein] <=> trans-Hex-2-enoyl-[acp] + H2O (R04954, EC 2.3.1.-). Catalysed by fatty acid synthase, bacteria type: fas.
Step 8: trans-Hex-2-enoyl-[acp] <=> Hexanoyl-[acp]. Hexanoyl-[acp] + NAD+ <=> trans-Hex-2-enoyl-[acp] + NADH + H+ (R04955, EC 2.3.1.-). Catalysed by fatty acid synthase, bacteria type: fas.
Step 9: Hexanoyl-[acp] + Malonyl-[acyl-carrier protein] => 3-Oxooctanoyl-[acp]. Hexanoyl-[acp] + Malonyl-[acyl-carrier protein] <=> 3-Oxooctanoyl-[acp] + CO2 + Acyl-carrier protein (R04957, EC 2.3.1.-). Catalysed by fatty acid synthase, bacteria type: fas.
Step 10: 3-Oxooctanoyl-[acp] <=> (3R)-3-Hydroxyoctanoyl-[acyl-carrier protein]. (3R)-3-Hydroxyoctanoyl-[acyl-carrier protein] + NADP+ <=> 3-Oxooctanoyl-[acp] + NADPH + H+ (R04536, EC 1.1.1.100, 2.3.1.-). Catalysed by 3-oxoacyl-[acyl-carrier protein] reductase: fabG4; fatty acid synthase, bacteria type: fas.
Step 11: (3R)-3-Hydroxyoctanoyl-[acyl-carrier protein] <=> trans-Oct-2-enoyl-[acp]. (3R)-3-Hydroxyoctanoyl-[acyl-carrier protein] <=> trans-Oct-2-enoyl-[acp] + H2O (R04537, EC 2.3.1.-). Catalysed by fatty acid synthase, bacteria type: fas.
Step 12: trans-Oct-2-enoyl-[acp] <=> Octanoyl-[acp]. Octanoyl-[acp] + NAD+ <=> trans-Oct-2-enoyl-[acp] + NADH + H+ (R04958, EC 2.3.1.-). Catalysed by fatty acid synthase, bacteria type: fas.
Step 13: Octanoyl-[acp] + Malonyl-[acyl-carrier protein] => 3-Oxodecanoyl-[acp]. Octanoyl-[acp] + Malonyl-[acyl-carrier protein] <=> 3-Oxodecanoyl-[acp] + CO2 + Acyl-carrier protein (R04960, EC 2.3.1.-). Catalysed by fatty acid synthase, bacteria type: fas.
Step 14: 3-Oxodecanoyl-[acp] <=> (3R)-3-Hydroxydecanoyl-[acyl-carrier protein]. (3R)-3-Hydroxydecanoyl-[acyl-carrier protein] + NADP+ <=> 3-Oxodecanoyl-[acp] + NADPH (R04534, EC 1.1.1.100, 2.3.1.-). Catalysed by 3-oxoacyl-[acyl-carrier protein] reductase: fabG4; fatty acid synthase, bacteria type: fas.
Step 15: (3R)-3-Hydroxydecanoyl-[acyl-carrier protein] <=> trans-Dec-2-enoyl-[acp]. (3R)-3-Hydroxydecanoyl-[acyl-carrier protein] <=> trans-Dec-2-enoyl-[acp] + H2O (R04535, EC 2.3.1.-). Catalysed by fatty acid synthase, bacteria type: fas.
Step 16: trans-Dec-2-enoyl-[acp] <=> Decanoyl-[acp]. Decanoyl-[acp] + NAD+ <=> trans-Dec-2-enoyl-[acp] + NADH + H+ (R04961, EC 2.3.1.-). Catalysed by fatty acid synthase, bacteria type: fas.
Step 17: Decanoyl-[acp] + Malonyl-[acyl-carrier protein] => 3-Oxododecanoyl-[acp]. Decanoyl-[acp] + Malonyl-[acyl-carrier protein] <=> 3-Oxododecanoyl-[acp] + CO2 + Acyl-carrier protein (R04963, EC 2.3.1.-). Catalysed by fatty acid synthase, bacteria type: fas.
Step 18: 3-Oxododecanoyl-[acp] <=> (3R)-3-Hydroxydodecanoyl-[acyl-carrier protein]. (3R)-3-Hydroxydodecanoyl-[acyl-carrier protein] + NADP+ <=> 3-Oxododecanoyl-[acp] + NADPH + H+ (R04964, EC 1.1.1.100, 2.3.1.-). Catalysed by 3-oxoacyl-[acyl-carrier protein] reductase: fabG4; fatty acid synthase, bacteria type: fas.
Step 19: (3R)-3-Hydroxydodecanoyl-[acyl-carrier protein] <=> trans-Dodec-2-enoyl-[acp]. (3R)-3-Hydroxydodecanoyl-[acyl-carrier protein] <=> trans-Dodec-2-enoyl-[acp] + H2O (R04965, EC 2.3.1.-). Catalysed by fatty acid synthase, bacteria type: fas.
Step 20: trans-Dodec-2-enoyl-[acp] <=> Dodecanoyl-[acyl-carrier protein]. Dodecanoyl-[acyl-carrier protein] + NAD+ <=> trans-Dodec-2-enoyl-[acp] + NADH + H+ (R04724, EC 2.3.1.-). Catalysed by fatty acid synthase, bacteria type: fas.
Step 21: Dodecanoyl-[acyl-carrier protein] + Malonyl-[acyl-carrier protein] => 3-Oxotetradecanoyl-[acp]. Dodecanoyl-[acyl-carrier protein] + Malonyl-[acyl-carrier protein] <=> 3-Oxotetradecanoyl-[acp] + CO2 + Acyl-carrier protein (R04726, EC 2.3.1.-). Catalysed by fatty acid synthase, bacteria type: fas.
Step 22: 3-Oxotetradecanoyl-[acp] <=> (3R)-3-Hydroxytetradecanoyl-[acyl-carrier protein]. (3R)-3-Hydroxytetradecanoyl-[acyl-carrier protein] + NADP+ <=> 3-Oxotetradecanoyl-[acp] + NADPH + H+ (R04566, EC 1.1.1.100, 2.3.1.-). Catalysed by 3-oxoacyl-[acyl-carrier protein] reductase: fabG4; fatty acid synthase, bacteria type: fas.
Step 23: (3R)-3-Hydroxytetradecanoyl-[acyl-carrier protein] <=> trans-Tetradec-2-enoyl-[acp]. (3R)-3-Hydroxytetradecanoyl-[acyl-carrier protein] <=> trans-Tetradec-2-enoyl-[acp] + H2O (R04568, EC 2.3.1.-). Catalysed by fatty acid synthase, bacteria type: fas.
Step 24: trans-Tetradec-2-enoyl-[acp] <=> Tetradecanoyl-[acp]. Tetradecanoyl-[acp] + NAD+ <=> trans-Tetradec-2-enoyl-[acp] + NADH + H+ (R04966, EC 2.3.1.-). Catalysed by fatty acid synthase, bacteria type: fas.
Step 25: Tetradecanoyl-[acp] + Malonyl-[acyl-carrier protein] => 3-Oxohexadecanoyl-[acp]. Tetradecanoyl-[acp] + Malonyl-[acyl-carrier protein] <=> 3-Oxohexadecanoyl-[acp] + CO2 + Acyl-carrier protein (R04968, EC 2.3.1.-). Catalysed by fatty acid synthase, bacteria type: fas.
Step 26: 3-Oxohexadecanoyl-[acp] <=> (3R)-3-Hydroxypalmitoyl-[acyl-carrier protein]. (3R)-3-Hydroxypalmitoyl-[acyl-carrier protein] + NADP+ <=> 3-Oxohexadecanoyl-[acp] + NADPH + H+ (R04543, EC 1.1.1.100, 2.3.1.-). Catalysed by 3-oxoacyl-[acyl-carrier protein] reductase: fabG4; fatty acid synthase, bacteria type: fas.
Step 27: (3R)-3-Hydroxypalmitoyl-[acyl-carrier protein] <=> trans-Hexadec-2-enoyl-[acp]. (3R)-3-Hydroxypalmitoyl-[acyl-carrier protein] <=> trans-Hexadec-2-enoyl-[acp] + H2O (R04544, EC 2.3.1.-). Catalysed by fatty acid synthase, bacteria type: fas.
Step 28: trans-Hexadec-2-enoyl-[acp] <=> Hexadecanoyl-[acp]. Hexadecanoyl-[acp] + NAD+ <=> trans-Hexadec-2-enoyl-[acp] + NADH + H+ (R04969, EC 2.3.1.-). Catalysed by fatty acid synthase, bacteria type: fas.

Fatty acid biosynthesis, initiation (module M00082, complete in this genome):
Step 1: Acetyl-CoA <=> Malonyl-CoA. ATP + Acetyl-CoA + HCO3- <=> ADP + Orthophosphate + Malonyl-CoA (R00742, EC 6.4.1.2). Catalysed by acetyl-CoA/propionyl-CoA/long-chain acyl-CoA carboxylase, biotin carboxylase, biotin carboxyl carrier protein: bccA (MLPF_1163); acetyl-CoA/propionyl-CoA carboxylase carboxyl transferase subunit: accD6 (MLPF_0932).
Step 2: Malonyl-CoA => Malonyl-[acyl-carrier protein]. Malonyl-CoA + Acyl-carrier protein <=> CoA + Malonyl-[acyl-carrier protein] (R01626, EC 2.3.1.39, 2.3.1.-). Catalysed by [acyl-carrier-protein] S-malonyltransferase: fabD (MLPF_0928); fatty acid synthase, bacteria type: fas.
Step 3: From the substrate of step 1: Acetyl-CoA => Acetyl-[acyl-carrier protein]. Acetyl-CoA + Acyl-carrier protein <=> CoA + Acetyl-[acyl-carrier protein] (R01624, EC 2.3.1.-). Catalysed by fatty acid synthase, bacteria type: fas.
Step 4: Acetyl-[acyl-carrier protein] + Malonyl-[acyl-carrier protein] => Acetoacetyl-[acp]. Reaction R04355 (fas), as in step 1 of module M00083.

Further reactions:
- Hexadecanoic acid => Palmitoyl-CoA. ATP + Hexadecanoic acid + CoA <=> AMP + Palmitoyl-CoA + Diphosphate (R01280, EC 6.2.1.3). Catalysed by long-chain-fatty-acid---CoA ligase: fadD15 (MLPF_1352).
- 3-Oxoacyl-[acyl-carrier protein] <=> (3R)-3-Hydroxyacyl-[acyl-carrier protein]. (3R)-3-Hydroxyacyl-[acyl-carrier protein] + NADP+ <=> 3-Oxoacyl-[acyl-carrier protein] + NADPH + H+ (R02767, EC 1.1.1.100). Catalysed by 3-oxoacyl-[acyl-carrier protein] reductase: fabG4.
- Hexadecanoyl-[acp] + Malonyl-[acyl-carrier protein] => 3-Oxostearoyl-[acp]. Hexadecanoyl-[acp] + Malonyl-[acyl-carrier protein] <=> 3-Oxostearoyl-[acp] + Acyl-carrier protein + CO2 (R07762, EC 2.3.1.-). Catalysed by fatty acid synthase, bacteria type: fas.
- 3-Oxostearoyl-[acp] <=> (3R)-3-Hydroxyoctadecanoyl-[acyl-carrier protein]. 3-Oxostearoyl-[acp] + NADPH + H+ <=> (3R)-3-Hydroxyoctadecanoyl-[acyl-carrier protein] + NADP+ (R07763, EC 1.1.1.100, 2.3.1.-). Catalysed by 3-oxoacyl-[acyl-carrier protein] reductase: fabG4; fatty acid synthase, bacteria type: fas.
- (3R)-3-Hydroxyoctadecanoyl-[acyl-carrier protein] <=> (2E)-Octadecenoyl-[acp]. (3R)-3-Hydroxyoctadecanoyl-[acyl-carrier protein] <=> (2E)-Octadecenoyl-[acp] + H2O (R07764, EC 2.3.1.-). Catalysed by fatty acid synthase, bacteria type: fas.
- (2E)-Octadecenoyl-[acp] <=> Octadecanoyl-[acyl-carrier protein]. (2E)-Octadecenoyl-[acp] + NADH + H+ <=> Octadecanoyl-[acyl-carrier protein] + NAD+ (R07765, EC 2.3.1.-). Catalysed by fatty acid synthase, bacteria type: fas.
- Octadecanoyl-[acyl-carrier protein] => Oleoyl-[acyl-carrier protein]. Octadecanoyl-[acyl-carrier protein] + 2 Reduced ferredoxin + Oxygen + 2 H+ <=> Oleoyl-[acyl-carrier protein] + 2 Oxidized ferredoxin + 2 H2O (R03370, EC 1.14.19.2). Catalysed by acyl-[acyl-carrier protein] desaturase: desA1 (MLPF_2966); acyl-[acyl-carrier protein] desaturase: desA2 (MLPF_3290).
- Hexadecanoyl-[acp] => Hexadecenoyl-[acyl-carrier protein]. Hexadecanoyl-[acp] + 2 Reduced ferredoxin + Oxygen + 2 H+ <=> Hexadecenoyl-[acyl-carrier protein] + 2 Oxidized ferredoxin + 2 H2O (R08161, EC 1.14.19.2). Catalysed by acyl-[acyl-carrier protein] desaturase: desA1; acyl-[acyl-carrier protein] desaturase: desA2.
- Hexadecanoyl-[acp] => Palmitoyl-CoA. Hexadecanoyl-[acp] + CoA <=> Palmitoyl-CoA + Acyl-carrier protein (R10700, EC 2.3.1.-). Catalysed by fatty acid synthase, bacteria type: fas.
- Long-chain fatty acid => Long-chain acyl-CoA. ATP + Long-chain fatty acid + CoA <=> AMP + Diphosphate + Long-chain acyl-CoA (R00390, EC 6.2.1.3). Catalysed by long-chain-fatty-acid---CoA ligase: fadD15.
- Malonyl-CoA + Acetyl-CoA => Long-chain acyl-CoA. Acetyl-CoA + n Malonyl-CoA + n NADPH + n NADH + 2n H+ <=> Long-chain acyl-CoA + n CoA + n CO2 + n NADP+ + n NAD+ + n H2O (R12328, EC 2.3.1.-). Catalysed by fatty acid synthase, bacteria type: fas.

Other genes on the map:
- acpP (MLPF_0929): meromycolate extension acyl carrier protein [K02078]

Modules complete in this genome:
- beta-Oxidation, acyl-CoA synthesis (M00086)
- Fatty acid biosynthesis, initiation (M00082)
- Fatty acid biosynthesis, elongation (M00083)
